# RNA biosynthesis > DNA-dependent RNA polymerase complexes > RNA polymerase III complex > subunit NRPC9

Organism: Physcomitrium patens
Source: MapMan bin assignment (MapMan store resource 542)

Genes assigned to this bin (1):
- pp3c15_5550v3.1

Identifier: 15.1.3.7
Parent bin: RNA biosynthesis > DNA-dependent RNA polymerase complexes > RNA polymerase III complex
